Organism: Pitta sordida. Proteins placed by automatic annotation (unreviewed entries).

Member: L-serine-phosphatidylethanolamine phosphatidyltransferase (EC 2.7.8.29). Genes: Ptdss1_0 (PITSOR_R03146, A0A851EV94)
  a 1,2-diacyl-sn-glycero-3-phosphoethanolamine + L-serine = a 1,2-diacyl-sn-glycero-3-phospho-L-serine + ethanolamine [RHEA:27606]
  1-octadecanoyl-2-(4Z,7Z,10Z,13Z,16Z,19Z-docosahexaenoyl)-sn-glycero-3-phosphoethanolamine + L-serine = 1-octadecanoyl-2-(4Z,7Z,10Z,13Z,16Z,19Z-docosahexaenoyl)-sn-glycero-3-phosphoserine + ethanolamine [RHEA:41492]
  1-(1Z-octadecenyl)-2-(9Z-octadecenoyl)-sn-glycero-3-phosphoethanolamine + L-serine = 1-(1Z-octadecenyl)-2-(9Z-octadecenoyl)-sn-glycero-3-phospho-L-serine + ethanolamine [RHEA:41600]
  1-octadecanoyl-2-(5Z,8Z,11Z,14Z)-eicosatetraenoyl-sn-glycero-3-phosphoethanolamine + L-serine = 1-octadecanoyl-2-(5Z,8Z,11Z,14Z)-eicosatetraenoyl-sn-glycero-3-phosphoserine + ethanolamine [RHEA:41500]
  1-hexadecanoyl-2-(9Z-octadecenoyl)-sn-glycero-3-phosphoethanolamine + L-serine = 1-hexadecanoyl-2-(9Z-octadecenoyl)-sn-glycero-3-phospho-L-serine + ethanolamine [RHEA:41484]
  1-hexadecanoyl-2-(4Z,7Z,10Z,13Z,16Z,19Z-docosahexaenoyl)-sn-glycero-3-phosphoethanolamine + L-serine = 1-hexadecanoyl-2-(4Z,7Z,10Z,13Z,16Z,19Z-docosahexaenoyl)-sn-glycero-3-phosphoserine + ethanolamine [RHEA:41488]
  1-(1Z-octadecenyl)-2-(5Z,8Z,11Z,14Z- eicosatetraenoyl)-sn-glycero-3-phosphoethanolamine + L-serine = 1-(1Z-octadecenyl)-2-(5Z,8Z,11Z,14Z-eicosatetraenoyl)-sn-glycero-3-phospho-L-serine + ethanolamine [RHEA:41604]
  1-(1Z-octadecenyl)-2-(4Z,7Z,10Z,13Z,16Z,19Z-docosahexaenoyl)-sn-glycero-3-phosphoethanolamine + L-serine = 1-(1Z-octadecenyl)-2-(4Z,7Z,10Z,13Z,16Z,19Z-docosahexaenoyl)-sn-glycero-3-phospho-L-serine + ethanolamine [RHEA:41496]
  1-octadecanoyl-2-(9Z-octadecenoyl)-sn-glycero-3-phosphoethanolamine + L-serine = 1-octadecanoyl-2-(9Z-octadecenoyl)-sn-glycero-3-phospho-L-serine + ethanolamine [RHEA:40795]
Member: L-serine-phosphatidylethanolamine phosphatidyltransferase (EC 2.7.8.29). Genes: Ptdss1_1 (PITSOR_R01215, A0A851FU65)
  a 1,2-diacyl-sn-glycero-3-phosphoethanolamine + L-serine = a 1,2-diacyl-sn-glycero-3-phospho-L-serine + ethanolamine [RHEA:27606]
  a 1,2-diacyl-sn-glycero-3-phosphocholine + L-serine = a 1,2-diacyl-sn-glycero-3-phospho-L-serine + choline [RHEA:45088]

Pathway: phosphatidylserine biosynthesis (phospholipid metabolism) in Pitta sordida.
